Organism: Sus scrofa

Inferred computationally, by protein orthology, from the curated human pathway; names of forms and residue numbers follow that pathway's proteins.

Steps, following the curated links (steps without a link are placed after those that make their inputs):

Step 1. Initial activation of proMMP1
Inputs: MMP1(20-469)
Outputs: MMP1(54-469) + MMP1(20-53)
Takes place in: extracellular region
Catalysed by: proMMP1 initial activators, serine-type endopeptidase activity (EC 3.4.21.-)
Where:
  proMMP1 initial activators = any of Plasmin, PRSS2(24-247), Plasma kallikrein, I3LDA9, ELANE, Homologues of CTSG
  Plasmin = complex of PLG(581-810), PLG(20-580)
  Plasma kallikrein = complex of KLKB1(391-638), KLKB1(20-390)
  Homologues of CTSG = any of LOC100154047, I3LP35
PMID: 15870107, 12731883, 3032947, 6279161, 2176865, 197917, 66627, 2553780, 2174435, 7826345, 10567688, 8027075
Followed by: step 2

Step 2. Autocatalytic activation of MMP1
Inputs: MMP1(54-469)
Outputs: MMP1(84-469) + MMP1(54-83)
Takes place in: extracellular region
Catalysed by: MMP1(54-469), serine-type endopeptidase activity (EC 3.4.21.-)
PMID: 2176865
Followed by: step 3

Step 3. Full activation of MMP1
Inputs: MMP1(84-469)
Outputs: MMP1(100-469)
Takes place in: extracellular region
Catalysed by: MMP2,3,7,10,11, serine-type endopeptidase activity (EC 3.4.21.-)
Where:
  MMP2,3,7,10,11 = any of MMP2(110-660), MMP3(100-477), MMP7(95-267), MMP10 (MMP3), MMP11
PMID: 2548603, 7896811, 8340372, 2169257, 1660474, 7981201, 1480033
Followed by: step 4

Step 4. Initial activation of proMMP2 by MMP1, 7
Inputs: MMP2(30-660)
Outputs: MMP2(67-660) + MMP2(30-66)
Takes place in: extracellular region
Catalysed by: MMP1,7, serine-type endopeptidase activity (EC 3.4.21.-)
Where:
  MMP1,7 = any of MMP1(100-469), MMP7(95-267)
PMID: 8804571, 2269296, 8194591, 11584019, 7559440, 9119036, 7981201, 8015608
Followed by: step 5

Step 5. Autocatalytic activation of proMMP2
Inputs: MMP2(67-660)
Outputs: MMP2(110-660) + MMP2(67-109)
Takes place in: extracellular region
Catalysed by: MMP2(67-660), serine-type endopeptidase activity (EC 3.4.21.-)
Negative regulators: COL18A1(1572-11754)
PMID: 8804571, 2269296, 8530478, 7981201, 8314771, 12690120

Step 6. Activation of MT-MMPs by FURIN
Inputs: proMT-MMPs
Outputs: MT-MMPs
Takes place in: Golgi lumen
Catalysed by: FURIN [Golgi membrane], serine-type endopeptidase activity (EC 3.4.21.-)
Where:
  proMT-MMPs = any of MMP14(21-582), MMP16(32-607), MMP15(42-669), MMP17(36-?), MMP24(53-645), MMP25(22-?)
  MT-MMPs = any of MMP14, MMP16, MMP15, MMP17(126-?), MMP24(156-?), MMP25
PMID: 10888676, 10567400, 8621565, 16103082, 8804434, 11830519, 22367194
Followed by: step 7

Step 7. MMP14 (MT1-MMP) binds TIMP2
Inputs: MMP14 [plasma membrane] + TIMP2 [extracellular region]
Outputs: MMP14:TIMP2 [plasma membrane]
Where:
  MMP14:TIMP2 = complex of MMP14, TIMP2
PMID: 7890645, 10991943, 9733724, 9422744, 10947989
Followed by: step 8

Step 8. MMP14:TIMP2 binds proMMP2
Inputs: MMP2(30-660) [extracellular region] + MMP14:TIMP2 [plasma membrane]
Outputs: MMP14:TIMP2:proMMP2 [plasma membrane]
Where:
  MMP14:TIMP2:proMMP2 = complex of MMP2(30-660), MMP14:TIMP2
PMID: 9632662, 18974156, 11325829, 12374789, 9182583, 9422744, 10947989, 9685420, 9933646
Followed by: step 9

Step 9. Initial activation of proMMP2 by MMP14
Inputs: MMP14:TIMP2:proMMP2 [plasma membrane]
Outputs: MMP14:TIMP2:MMP2 intermediate form [plasma membrane] + MMP2(30-66) [extracellular region]
Catalysed by: MMP14 (16) [plasma membrane], serine-type endopeptidase activity (EC 3.4.21.-)
Negative regulators: SPOCK3 [extracellular region]
Where:
  MMP14:TIMP2:MMP2 intermediate form = complex of MMP2(67-660), MMP14:TIMP2
  MMP14 (16) = any of MMP14, MMP16
PMID: 9632662, 18974156, 11584019, 8530478, 7559440, 9119036, 12145314, 2174435, 8015608, 8314771, 9422744, 9685420
Followed by: step 10

Step 10. Autocatalytic activation of bound proMMP2
Inputs: MMP14:TIMP2:MMP2 intermediate form [plasma membrane]
Outputs: MMP14:TIMP:MMP2 [plasma membrane] + MMP2(67-109) [extracellular region]
Catalysed by: MMP14:TIMP2:MMP2 intermediate form [plasma membrane], serine-type endopeptidase activity (active unit: MMP2(67-660)) (EC 3.4.21.-)
Where:
  MMP14:TIMP:MMP2 = complex of MMP2(110-660), MMP14:TIMP2
PMID: 8804571, 2269296, 8530478, 7981201, 8314771

Step 11. MT-MMPs are sorted to the plasma membrane
Inputs: MT-MMPs [Golgi lumen]
Outputs: MT-MMPs [plasma membrane]
PMID: 10036228, 11773076, 8621565, 8804434, 11830519

Step 12. Initial activation of proMMP3
Inputs: MMP3(18-477)
Outputs: MMP3(18-54) + MMP3(55-477)
Takes place in: extracellular region
Catalysed by: proMMP3 initial activators, serine-type endopeptidase activity (EC 3.4.21.-)
Where:
  proMMP3 initial activators = any of PRSS2(24-247), CTRB1, Plasma kallikrein, Plasmin
  CTRB1 = complex of LOC100621820 (CTRA)(19-31), LOC100621820 (CTRA)(34-164), LOC100621820 (CTRA)(167-263)
PMID: 2383557, 3058116, 7826345, 1783204
Followed by: step 13

Step 13. Autocatalytic activation of MMP3
Inputs: MMP3(55-477)
Outputs: MMP3(100-477) + MMP3(55-99)
Takes place in: extracellular region
Catalysed by: MMP3(55-477), serine-type endopeptidase activity (EC 3.4.21.-)
PMID: 2383557, 1783204
Followed by: step 14

Step 14. Activation of proMMP7 by MMP3
Inputs: MMP7(18-267)
Outputs: MMP7(95-267) + MMP7(18-94)
Takes place in: extracellular region
Catalysed by: MMP3, CTSK, CTSL2, serine-type endopeptidase activity (EC 3.4.21.-)
Where:
  MMP3, CTSK, CTSL2 = any of CTSK, MMP3(100-477), CTSL2 (CTSV)
PMID: 7896811

Step 15. Initial activation of proMMP7 by trypsin
Inputs: MMP7(18-267)
Outputs: MMP7(51-267) + MMP7(18-50)
Takes place in: extracellular region
Catalysed by: MMP7 initial activators, serine-type endopeptidase activity (EC 3.4.21.-)
Where:
  MMP7 initial activators = any of PRSS2(24-247), Plasmin, ELANE
PMID: 1390635, 19654318
Followed by: step 16

Step 16. Autocatalytic activation of MMP7
Inputs: MMP7(51-267)
Outputs: MMP7(51-94) + MMP7(95-267)
Takes place in: extracellular region
Catalysed by: MMP7(51-267), serine-type endopeptidase activity (EC 3.4.21.-)
Positive regulators: Highly sulphated glycosaminoglycans
Where:
  Highly sulphated glycosaminoglycans = any of CHS, Heparins
  CHS = chondroitin sulfate
PMID: 1390635, 19654318

Step 17. Initial activation of proMMP13 by MMP3
Inputs: MMP13(20-471)
Outputs: MMP13(20-76) + MMP13(77-471)
Takes place in: extracellular region
Catalysed by: MMP3, CTSK, CTSL2, serine-type endopeptidase activity (EC 3.4.21.-)
PMID: 8576151
Followed by: step 20

Step 18. Initial activation of proMMP13 by plasmin and trypsin
Inputs: MMP13(20-471)
Outputs: MMP13(58-471) + MMP13(20-57)
Takes place in: extracellular region
Catalysed by: Trypsin, plasmin, serine-type endopeptidase activity (EC 3.4.21.-)
Where:
  Trypsin, plasmin = any of PRSS2(24-247), Plasmin
PMID: 8663255
Followed by: step 20

Step 19. Initial activation of proMMP13 by MMP14 (MT1-MMP)
Inputs: MMP13(20-471)
Outputs: MMP13(55-471) + MMP13(20-54)
Takes place in: extracellular region
Catalysed by: MMP14 (16) [plasma membrane], serine-type endopeptidase activity (EC 3.4.21.-)
PMID: 8663255
Followed by: step 20

Step 20. Autocatalytic activation of proMMP13
Inputs: MMP13 intermediate forms
Outputs: 3 MMP13 + MMP13 intermediate form fragments
Takes place in: extracellular region
Catalysed by: MMP13 intermediate forms, serine-type endopeptidase activity (EC 3.4.21.-)
Negative regulators: COL18A1(1572-11754)
Where:
  MMP13 intermediate forms = any of MMP13(55-471), MMP13(58-471), MMP13(77-471)
  MMP13 intermediate form fragments = any of MMP13(55-103), MMP13(58-103), MMP13(77-103)
PMID: 8576151, 8663255, 12690120

Step 21. Initial activation of proMMP9 by MMPs
Inputs: MMP9(20-707)
Outputs: MMP9(60-707) + MMP9(20-59)
Takes place in: extracellular region
Catalysed by: MMP1 (2, 3, 7, 10, 13), serine-type endopeptidase activity (EC 3.4.21.-)
Where:
  MMP1 (2, 3, 7, 10, 13) = any of MMP1(100-469), MMP2(110-660), MMP3(100-477), MMP7(95-267), MMP10 (MMP3), MMP13
PMID: 7896811, 7780967, 9578462, 9346290, 1400481, 7669817, 8195131, 1371271, 1311314
Followed by: step 22

Step 22. Activation of MMP9 intermediate form by MMPs
Inputs: MMP9(60-707)
Outputs: MMP9(107-707) + MMP9(60-106)
Takes place in: extracellular region
Catalysed by: MMP1 (2, 3, 7, 10, 13), serine-type endopeptidase activity (EC 3.4.21.-)
PMID: 7780967, 1371271

Step 23. Activation of proMMP8
Inputs: MMP8(21-467)
Outputs: MMP8
Takes place in: extracellular region
Catalysed by: proMMP8 initial activators, serine-type endopeptidase activity (EC 3.4.21.-)
Where:
  proMMP8 initial activators = any of KLK1, ELANE, Trypsin, plasmin, PRSS2(24-247)
PMID: 2546891, 2159879

Step 24. proMMP9 binds TIMP1
Inputs: MMP9(20-707) + TIMP1
Outputs: proMMP9:TIMP1
Takes place in: extracellular region
Where:
  proMMP9:TIMP1 = complex of MMP9(20-707), TIMP1
PMID: 1868085, 2551898

Step 25. Activation of proMMP10
Inputs: MMP10(18-476) (MMP3)
Outputs: MMP10 (MMP3)
Takes place in: extracellular region
Catalysed by: proMMP10 activators, serine-type endopeptidase activity (EC 3.4.21.-)
Where:
  proMMP10 activators = any of PRSS2(24-247), Plasmin, CTRB1

Step 26. Activation of proMMP9 by proteases
Inputs: MMP9(20-707)
Outputs: MMP9(107-707) + MMP9(20-106)
Takes place in: extracellular region
Catalysed by: proMMP9 activating proteases, serine-type endopeptidase activity (EC 3.4.21.-)
Negative regulators: COL18A1(1572-11754)
Where:
  proMMP9 activating proteases = any of PRSS2(24-247), CTRB1, KLK1, Homologues of CTSG
PMID: 2557753, 6263256, 9261109, 4216367, 12690120, 8253870

Step 27. Activation of proMMP11 by FURIN
Inputs: MMP11(32-488) [Golgi lumen]
Outputs: MMP11 [extracellular region]
Catalysed by: FURIN [Golgi membrane], serine-type endopeptidase activity (EC 3.4.21.-)
PMID: 8645182, 7746327

Members (30): COL18A1, CTRA, CTSK, CTSV, ELANE, FURIN, I3LDA9, I3LP35, KLK1, KLKB1, LOC100154047, MMP1, MMP11, MMP13, MMP14, MMP15, MMP16, MMP17, MMP2, MMP24, MMP25, MMP3, MMP7, MMP8, MMP9, PLG, PRSS2, SPOCK3, TIMP1, TIMP2

Pathway: Activation of Matrix Metalloproteinases
Reactome R-SSC-1592389; GO: extracellular matrix disassembly (GO:0022617)

Part of: Degradation of the extracellular matrix

PMID: 17562450, 19616423, 19800373, 19817485